# Glycosphingolipid biosynthesis - ganglio series - Drepanopeziza brunnea
KEGG pathway mbe00604
Organism: Drepanopeziza brunnea (Eukaryotes > Fungi > Ascomycetes > Leotiomycetes)
Derived from the reference map by orthology, which does not show that the pathway is active here.
Class: Metabolism > Glycan biosynthesis and metabolism

[Reactions]
- GM2 => GM3. GM2 + H2O <=> GM3 + N-Acetyl-D-galactosamine (R06004, EC 3.2.1.52). Catalysed by hexosaminidase: MBM_04741, MBM_09279.

[Other genes on the map]
- MBM_04508: acetyl-coenzyme A transporter 1 [K03372; EC 2.3.1.-]

[Compounds on the reference map, across all species]
Lactosylceramide; GM3; GM2; GM1; GD1a; GT1a; GD3; GD2; GD1b; GT1b; GQ1b; GT3; GT2; GT1c; GQ1c; GP1c; GA2; Asialo-GM1; GM1b; GD1c; GD1a; GT1aalpha; GQ1balpha; GM2alpha; GM1alpha; GD1beta; Fucosyl-GM1; N-Acetylgalactosaminyl GM1b; N-Acetylgalactosaminyl GD1a; 9-O-Acetylated GD3; 9-O-Acetylated GT3

[Related pathways]
- Sphingolipid metabolism
